Pathway: O-Antigen nucleotide sugar biosynthesis - Nannospalax galili (Upper Galilee mountains blind mole rat)
KEGG pathway ngi00541
Organism: Nannospalax galili (Upper Galilee mountains blind mole rat) (Eukaryotes > Animals > Mammals > Rodents)
The steps and any description are KEGG's general ones. This genome's genes are matched to them by orthology.
Class: Metabolism > Glycan biosynthesis and metabolism

CMP-Neu5Ac/Neu5Gc biosynthesis, animals, UDP-GlcNAc => CMP-Neu5Ac => CMP-Neu5Gc (module M00955, complete in this genome):
(1) UDP-N-acetyl-alpha-D-glucosamine => N-Acetyl-D-mannosamine. UDP-N-acetyl-alpha-D-glucosamine + H2O <=> N-Acetyl-D-mannosamine + UDP (R00414, EC 3.2.1.183). Catalysed by bifunctional UDP-N-acetylglucosamine 2-epimerase / N-acetylmannosamine kinase: Gne (103745730).
(2) N-Acetyl-D-mannosamine => N-Acetyl-D-mannosamine 6-phosphate. ATP + N-Acetyl-D-mannosamine <=> ADP + N-Acetyl-D-mannosamine 6-phosphate (R02705, EC 2.7.1.60). Catalysed by bifunctional UDP-N-acetylglucosamine 2-epimerase / N-acetylmannosamine kinase: Gne.
(3) N-Acetyl-D-mannosamine 6-phosphate <=> N-Acetylneuraminate 9-phosphate. N-Acetylneuraminate 9-phosphate + Orthophosphate <=> N-Acetyl-D-mannosamine 6-phosphate + Phosphoenolpyruvate + H2O (R04435, EC 2.5.1.56, 2.5.1.57). Catalysed by sialic acid synthase: Nans (103749137).
(4) N-Acetylneuraminate 9-phosphate => N-Acetylneuraminate. N-Acetylneuraminate 9-phosphate + H2O <=> N-Acetylneuraminate + Orthophosphate (R01805, EC 3.1.3.29). Catalysed by N-acylneuraminate-9-phosphatase: Nanp (103735539).
(5) N-Acetylneuraminate <=> CMP-N-acetylneuraminate. CTP + N-Acetylneuraminate <=> Diphosphate + CMP-N-acetylneuraminate (R01117, EC 2.7.7.43). Catalysed by N-acylneuraminate/3-deoxy-D-glycero-D-galacto-nononate cytidylyltransferase: Cmas (103736727).
(6) CMP-N-acetylneuraminate => CMP-N-glycoloylneuraminate. CMP-N-acetylneuraminate + 2 Ferrocytochrome b5 + Oxygen + 2 H+ <=> CMP-N-glycoloylneuraminate + 2 Ferricytochrome b5 + H2O (R01115, EC 1.14.18.2). Catalysed by CMP-N-acetylneuraminate monooxygenase: 103745175.

GDP-L-Fuc biosynthesis, GDP-Man => GDP-L-Fuc (module M01016, complete in this genome):
(1) GDP-mannose => GDP-4-dehydro-6-deoxy-D-mannose. GDP-mannose <=> GDP-4-dehydro-6-deoxy-D-mannose + H2O (R00888, EC 4.2.1.47). Catalysed by GDPmannose 4,6-dehydratase: Gmds (103736995).
(2) GDP-4-dehydro-6-deoxy-D-mannose => GDP-L-fucose. GDP-L-fucose + NADP+ <=> GDP-4-dehydro-6-deoxy-D-mannose + NADPH + H+ (R05692, EC 1.1.1.271). Catalysed by GDP-L-fucose synthase: Gfus (103735284).

Further reactions:
* UDP-glucose => UDP-glucuronate. UDP-glucose + H2O + 2 NAD+ <=> UDP-glucuronate + 2 NADH + 2 H+ (R00286, EC 1.1.1.22). Catalysed by UDPglucose 6-dehydrogenase: Ugdh (103734344).
* dTDP-glucose => dTDP-4-oxo-6-deoxy-D-glucose. dTDP-glucose <=> dTDP-4-oxo-6-deoxy-D-glucose + H2O (R06513, EC 4.2.1.46). Catalysed by dTDP-glucose 4,6-dehydratase: Tgds (103729034).
* D-Mannose 6-phosphate => 3-Deoxy-D-glycero-D-galacto-non-2-ulopyranosonate 9-phosphate. Phosphoenolpyruvate + D-Mannose 6-phosphate + H2O <=> 3-Deoxy-D-glycero-D-galacto-non-2-ulopyranosonate 9-phosphate + Orthophosphate (R11439, EC 2.5.1.132). Catalysed by sialic acid synthase: Nans.
* 3-Deoxy-D-glycero-D-galacto-non-2-ulopyranosonate => CMP-3-deoxy-D-glycero-D-galacto-non-2-ulopyranosonate. CTP + 3-Deoxy-D-glycero-D-galacto-non-2-ulopyranosonate <=> Diphosphate + CMP-3-deoxy-D-glycero-D-galacto-non-2-ulopyranosonate (R11441, EC 2.7.7.92). Catalysed by N-acylneuraminate/3-deoxy-D-glycero-D-galacto-nononate cytidylyltransferase: Cmas.
* D-Mannose 1-phosphate <=> GDP-mannose. GTP + D-Mannose 1-phosphate <=> Diphosphate + GDP-mannose (R00885, EC 2.7.7.13). Catalysed by mannose-1-phosphate guanylyltransferase: Gmppa (103727763), Gmppb (103750182).
* Ferrocytochrome b5 + N-Acetylneuraminate => Ferricytochrome b5 + N-Glycoloyl-neuraminate. N-Acetylneuraminate + 2 Ferrocytochrome b5 + Oxygen + 2 H+ <=> N-Glycoloyl-neuraminate + 2 Ferricytochrome b5 + H2O (R01803, EC 1.14.18.2). Catalysed by CMP-N-acetylneuraminate monooxygenase: 103745175.
* N-Glycoloyl-neuraminate <=> CMP-N-glycoloylneuraminate. CTP + N-Glycoloyl-neuraminate <=> Diphosphate + CMP-N-glycoloylneuraminate (R04215, EC 2.7.7.43). Catalysed by N-acylneuraminate/3-deoxy-D-glycero-D-galacto-nononate cytidylyltransferase: Cmas.
* Ferricytochrome b5 => Ferrocytochrome b5. NADH + 2 Ferricytochrome b5 <=> NAD+ + 2 Ferrocytochrome b5 + H+ (R00100, EC 1.6.2.2). Catalysed by cytochrome-b5 reductase: 103725634, 103731849, Cyb5r5 (103734111), 103743445, 103748887.
* N-Acetylneuraminate => N-Acetyl-D-mannosamine. N-Acetylneuraminate <=> N-Acetyl-D-mannosamine + Pyruvate (R01811, EC 4.1.3.3). Catalysed by N-acetylneuraminate lyase: 103743787, Npl (103745142).
* D-Glucose 1-phosphate <=> UDP-glucose. UTP + D-Glucose 1-phosphate <=> Diphosphate + UDP-glucose (R00289, EC 2.7.7.9). Catalysed by UTP--glucose-1-phosphate uridylyltransferase: Ugp2 (103748092).
* N-Acetyl-alpha-D-glucosamine 1-phosphate => UDP-N-acetyl-alpha-D-glucosamine. UTP + N-Acetyl-alpha-D-glucosamine 1-phosphate <=> Diphosphate + UDP-N-acetyl-alpha-D-glucosamine (R00416, EC 2.7.7.23). Catalysed by UDP-N-acetylglucosamine/UDP-N-acetylgalactosamine diphosphorylase: Uap1l1 (103741175), Uap1 (103746786).

Modules complete in this genome:
* CMP-Neu5Ac/Neu5Gc biosynthesis, animals, UDP-GlcNAc => CMP-Neu5Ac => CMP-Neu5Gc (M00955)
* GDP-L-Fuc biosynthesis, GDP-Man => GDP-L-Fuc (M01016)
